Propanoate metabolism in Bradyrhizobium neotropicale BR 10247
Subsystem of EMBL GEMs Bradyrhizobium neotropicale BR 10247, a genome-scale metabolic model of Bradyrhizobium neotropicale BR 10247. It holds 3 reactions and 6 genes.
The model file names no subsystems; reactions are grouped by the subsystem or pathway that their identifiers have in BiGG, VMH, KEGG or MetaCyc, so a group may be only a fragment of its pathway.

- ATP + CoA + Propionate (n-C3:0) -> AMP + Propanoyl-CoA + Diphosphate in the cytosol. Acetyl-CoA synthase (propionate) (EC 6.2.1.17), encoded by WP_027552293.1 or WP_063678254.1 or WP_063679940.1 or WP_063680411.1.
- ATP + Bicarbonate + Propanoyl-CoA -> ADP + H+ + (S)-Methylmalonyl-CoA + Phosphate in the cytosol. Propionyl-CoA carboxylase (EC 6.4.1.3), encoded by WP_063678278.1 and WP_063679502.1.
- CoA + NAD+ + (S)-Methylmalonate semialdehyde -> CO2 + NADH + Propanoyl-CoA in the cytosol. (S)-Methylmalonate semialdehyde:NAD+ oxidoreductase (CoA-propanoylating) (EC 1.2.1.27), no gene assigned.

Genes: WP_027552293.1, WP_063678254.1, WP_063679940.1, WP_063680411.1, WP_063678278.1, WP_063679502.1